Pathway: Chlorocyclohexane and chlorobenzene degradation - Neomicrococcus aestuarii
KEGG pathway nae00361
Organism: Neomicrococcus aestuarii (Prokaryotes > Bacteria > Actinomycetota > Neomicrococcus)
Derived from the reference map by orthology, which does not show that the pathway is active here.
Class: Metabolism > Xenobiotics biodegradation and metabolism

Reactions
* 2,4-Dichlorophenol => 3,5-Dichlorocatechol. 2,4-Dichlorophenol + Oxygen + NADPH + H+ <=> 3,5-Dichlorocatechol + NADP+ + H2O (R03997, EC 1.14.13.20). Catalysed by 2,4-dichlorophenol 6-monooxygenase: BHE16_06590.
* 4-Chlorophenol => 4-Chlorocatechol. 4-Chlorophenol + Oxygen + NADPH + H+ <=> 4-Chlorocatechol + NADP+ + H2O (R05441, EC 1.14.13.20). Catalysed by 2,4-dichlorophenol 6-monooxygenase: BHE16_06590.
